A KEGG organism pathway
Organism: Andrographis paniculata (Eukaryotes > Plants > Eudicots > Acanthus family)
The steps and any description are KEGG's general ones. This genome's genes are matched to them by orthology.

[Interactions and regulation (reference wiring, genes placed by orthology)]
- 127246930 [PABPC] group (127246930 [PABPC], 127252412 [PABPC], 127257237 [PABPC], 127257239 [PABPC], 127264386 [PABPC], 127264541 [PABPC], 127265159 [PABPC], 127265160 [PABPC], 127266216 [PABPC]) activates 127239361 [CNOT7_8] group (127239361 [CNOT7_8], 127239868 [CNOT7_8], 127243382 [CNOT7_8], 127244067 [CNOT7_8], 127264891 [CNOT7_8]).

[Genes]
- 127243716: uncharacterized protein LOC127243716 [K07573]
- 127242971: exosome complex component RRP4 homolog isoform X1 [K03679]
- 127255195: uncharacterized protein LOC127255195 [K03681]
- 127257912: uncharacterized protein LOC127257912 [K12586]
- 127266665: exosome complex component RRP41-like isoform X1 [K12587]
- 127246781: uncharacterized protein LOC127246781 [K12589]
- 127251707: exosome complex component RRP41 homolog isoform X1 [K11600]
- 127264910: exosome complex component RRP41 homolog [K11600]
- 127265607: exosome complex exonuclease RRP46 homolog [K12590]
- 127244186: exosome complex component RRP45A-like isoform X1 [K03678]
- 127259351: exosome complex component RRP45A-like isoform X1 [K03678]
- 127246622: exosome complex exonuclease RRP44 homolog [K12585; EC 3.1.13.-]
- 127251876: protein RRP6-like 2 isoform X1 [K12591; EC 3.1.13.-]
- 127255790: uncharacterized protein LOC127255790 [K12592]
- 127261405: uncharacterized protein LOC127261405 [K12593]
- 127266109: uncharacterized protein LOC127266109 [K03514; EC 2.7.7.19]
- 127251904: DExH-box ATP-dependent RNA helicase DExH10 [K12598; EC 5.6.2.6]
- 127252445: DExH-box ATP-dependent RNA helicase DExH9 isoform X1 [K12598; EC 5.6.2.6]
- 127253743: DExH-box ATP-dependent RNA helicase DExH11 isoform X1 [K12599; EC 5.6.2.6]
- 127257902: tetratricopeptide repeat protein SKI3 [K12600]
- 127239782: WD repeat-containing protein VIP3 [K12602]
- 127258120: carbon catabolite repressor protein 4 homolog 1-like [K12603; EC 3.1.13.4]
- 127263520: carbon catabolite repressor protein 4 homolog 1-like isoform X1 [K12603; EC 3.1.13.4]
- 127265647: carbon catabolite repressor protein 4 homolog 4 isoform X1 [K12603; EC 3.1.13.4]
- 127253505: uncharacterized protein LOC127253505 [K12604]
- 127239220: probable NOT transcription complex subunit VIP2 isoform X1 [K12605]
- 127240457: probable NOT transcription complex subunit VIP2 isoform X1 [K12605]
- 127255768: probable NOT transcription complex subunit VIP2 isoform X1 [K12605]
- 127258766: general negative regulator of transcription subunit 3-like isoform X1 [K12580]
- 127264017: general negative regulator of transcription subunit 3-like isoform X1 [K12580]
- 127243969: uncharacterized protein LOC127243969 [K10643; EC 2.3.2.27]
- 127259791: uncharacterized protein LOC127259791 isoform X1 [K10643; EC 2.3.2.27]
- 127239361: probable CCR4-associated factor 1 homolog 7 [K12581]
- 127239868: probable CCR4-associated factor 1 homolog 9 [K12581]
- 127243382: probable CCR4-associated factor 1 homolog 6 [K12581]
- 127244067: probable CCR4-associated factor 1 homolog 11 [K12581]
- 127264891: probable CCR4-associated factor 1 homolog 9 [K12581]
- 127247783: uncharacterized protein LOC127247783 [K12606]
- 127248565: uncharacterized protein LOC127248565 isoform X1 [K12606]
- 127253426: uncharacterized protein LOC127253426 isoform X1 [K12606]
- 127255321: uncharacterized protein LOC127255321 [K12606]
- 127258798: uncharacterized protein LOC127258798 isoform X1 [K12607]
- 127263680: uncharacterized protein LOC127263680 [K12607]
- 127244170: ABC transporter I family member 19-like [K12608]
- 127246291: ABC transporter I family member 20 [K12608]
- 127243309: DExH-box ATP-dependent RNA helicase DExH3 isoform X1 [K14442; EC 5.6.2.6]
- 127245302: DExH-box ATP-dependent RNA helicase DExH5, mitochondrial-like isoform X1 [K14442; EC 5.6.2.6]
- 127246228: DExH-box ATP-dependent RNA helicase DExH3 [K14442; EC 5.6.2.6]
- 127264193: DExH-box ATP-dependent RNA helicase DExH1 [K14442; EC 5.6.2.6]
- 127265923: DExH-box ATP-dependent RNA helicase DExH6 [K14442; EC 5.6.2.6]
- 127253221: poly(A)-specific ribonuclease PARN isoform X1 [K01148; EC 3.1.13.4]
- 127260140: poly(A)-specific ribonuclease PARN-like [K01148; EC 3.1.13.4]
- 127246930: polyadenylate-binding protein 2-like [K13126]
- 127252412: polyadenylate-binding protein 2-like [K13126]
- 127257237: polyadenylate-binding protein 5-like [K13126]
- 127257239: polyadenylate-binding protein 5-like [K13126]
- 127264386: polyadenylate-binding protein 2-like [K13126]
- 127264541: polyadenylate-binding protein 2-like [K13126]
- 127265159: polyadenylate-binding protein 2-like [K13126]
- 127265160: polyadenylate-binding protein 2-like [K13126]
- 127266216: polyadenylate-binding protein 7 [K13126]
- 127244150: mRNA-decapping enzyme-like protein [K12611; EC 3.-.-.-]
- 127259505: mRNA-decapping enzyme-like protein isoform X1 [K12611; EC 3.-.-.-]
- 127241531: mRNA-decapping enzyme subunit 2 [K12613; EC 3.6.1.62]
- 127244650: DEAD-box ATP-dependent RNA helicase 8-like [K12614; EC 5.6.2.7]
- 127255877: DEAD-box ATP-dependent RNA helicase 12-like [K12614; EC 5.6.2.7]
- 127262236: DEAD-box ATP-dependent RNA helicase 8-like [K12614; EC 5.6.2.7]
- 127265530: DEAD-box ATP-dependent RNA helicase 6-like [K12614; EC 5.6.2.7]
- 127254188: enhancer of mRNA-decapping protein 4-like [K12616]
- 127247530: protein PAT1 homolog 1-like isoform X1 [K12617]
- 127253183: protein PAT1 homolog [K12617]
- 127254070: protein PAT1 homolog isoform X1 [K12617]
- 127254480: protein PAT1 homolog 2-like [K12617]
- 127254481: protein PAT1 homolog 2-like [K12617]
- 127265966: protein PAT1 homolog 2-like [K12617]
- 127256966: 5'-3' exoribonuclease 3 [K12619; EC 3.1.13.-]
- 127243343: sm-like protein LSM1B [K12620]
- 127254334: sm-like protein LSM1B [K12620]
- 127242896: sm-like protein LSM2 isoform X1 [K12621]
- 127249009: sm-like protein LSM3A [K12622]
- 127249019: sm-like protein LSM3A [K12622]
- 127246381: sm-like protein LSM4 [K12623]
- 127242776: sm-like protein LSM5 [K12624]
- 127243405: sm-like protein LSM36B [K12625]
- 127250632: sm-like protein LSM36B [K12625]
- 127239712: sm-like protein LSM7 [K12626]
- 127246249: sm-like protein LSM7 [K12626]
- 127257503: sm-like protein LSM8 [K12627]
- 127239283: cytosolic enolase 3 [K01689; EC 4.2.1.11]
- 127239516: enolase 1, chloroplastic [K01689; EC 4.2.1.11]
- 127250866: enolase-like [K01689; EC 4.2.1.11]
- 127252139: enolase [K01689; EC 4.2.1.11]
- 127257658: enolase-like [K01689; EC 4.2.1.11]
- 127257765: enolase 2-like isoform X1 [K01689; EC 4.2.1.11]
- 127263726: enolase-like [K01689; EC 4.2.1.11]
- 127241789: polyribonucleotide nucleotidyltransferase 2, mitochondrial isoform X1 [K00962; EC 2.7.7.8]
- 127256687: probable polyribonucleotide nucleotidyltransferase 1, chloroplastic [K00962; EC 2.7.7.8]
- 127258666: uncharacterized protein LOC127258666 isoform X1 [K03654; EC 5.6.2.4]
- 127239517: ATP-dependent 6-phosphofructokinase 6-like [K00850; EC 2.7.1.11]
- 127243396: ATP-dependent 6-phosphofructokinase 6-like isoform X1 [K00850; EC 2.7.1.11]
- 127248888: ATP-dependent 6-phosphofructokinase 5, chloroplastic [K00850; EC 2.7.1.11]
- 127249975: ATP-dependent 6-phosphofructokinase 2 [K00850; EC 2.7.1.11]
- 127250378: ATP-dependent 6-phosphofructokinase 6-like [K00850; EC 2.7.1.11]
- 127252113: ATP-dependent 6-phosphofructokinase 6-like [K00850; EC 2.7.1.11]
- 127255661: ATP-dependent 6-phosphofructokinase 6-like [K00850; EC 2.7.1.11]
- 127256457: ATP-dependent 6-phosphofructokinase 4, chloroplastic [K00850; EC 2.7.1.11]
- 127252385: heat shock 70 kDa protein, mitochondrial-like isoform X1 [K04043]
- 127254561: heat shock 70 kDa protein, mitochondrial-like [K04043]
- 127262144: heat shock 70 kDa protein, mitochondrial [K04043]
- 127239206: ruBisCO large subunit-binding protein subunit alpha [K04077; EC 5.6.1.7]
- 127242727: chaperonin 60 subunit alpha 2, chloroplastic-like [K04077; EC 5.6.1.7]
- 127244162: ruBisCO large subunit-binding protein subunit alpha-like [K04077; EC 5.6.1.7]
- 127245501: ruBisCO large subunit-binding protein subunit beta, chloroplastic [K04077; EC 5.6.1.7]
- 127249322: chaperonin CPN60-2, mitochondrial-like [K04077; EC 5.6.1.7]
- 127251467: ruBisCO large subunit-binding protein subunit beta, chloroplastic [K04077; EC 5.6.1.7]
- 127252807: chaperonin CPN60-2, mitochondrial [K04077; EC 5.6.1.7]
- 127254219: chaperonin CPN60-like 2, mitochondrial isoform X1 [K04077; EC 5.6.1.7]
- 127259554: ruBisCO large subunit-binding protein subunit beta, chloroplastic-like isoform X1 [K04077; EC 5.6.1.7]

Name of this pathway: RNA degradation - Andrographis paniculata
KEGG pathway apan03018
Class: Genetic Information Processing > Folding, sorting and degradation
